# Ribosome - Hydrogenovibrio crunogenus
KEGG pathway tcx03010
Organism: Hydrogenovibrio crunogenus (Prokaryotes > Bacteria > other Gammaproteobacteria > Hydrogenovibrio)
The steps and any description are KEGG's general ones. This genome's genes are matched to them by orthology.
Only part of this genome's gene assignments is listed here.
Class: Genetic Information Processing > Translation

Genes:
* Tcr_R0038: 16S ribosomal RNA [K01977]
* Tcr_R0045: 16S ribosomal RNA [K01977]
* Tcr_R0053: 16S ribosomal RNA [K01977]
* Tcr_R0035: 23S ribosomal RNA [K01980]
* Tcr_R0042: 23S ribosomal RNA [K01980]
* Tcr_R0050: 23S ribosomal RNA [K01980]
* Tcr_R0034: 5S ribosomal RNA [K01985]
* Tcr_R0041: 5S ribosomal RNA [K01985]
* Tcr_R0049: 5S ribosomal RNA [K01985]
* Tcr_0285: LSU ribosomal protein L1P [K02863]
* Tcr_0286: LSU ribosomal protein L10P [K02864]
* Tcr_0284: LSU ribosomal protein L11P [K02867]
* Tcr_0461: LSU ribosomal protein L13P [K02871]
* Tcr_0305: LSU ribosomal protein L14P [K02874]
* Tcr_0314: LSU ribosomal protein L15P [K02876]
* Tcr_0302: LSU ribosomal protein L16P [K02878]
* Tcr_0320: LSU ribosomal protein L17P [K02879]
* Tcr_0311: LSU ribosomal protein L18P [K02881]
* Tcr_0650: LSU ribosomal protein L19P [K02884]
* Tcr_0298: LSU ribosomal protein L2P [K02886]
* Tcr_1664: LSU ribosomal protein L20P [K02887]
* Tcr_0341: LSU ribosomal protein L21P [K02888]
* Tcr_0300: LSU ribosomal protein L22P [K02890]
* Tcr_0297: LSU ribosomal protein L23P [K02892]
* Tcr_0306: LSU ribosomal protein L24P [K02895]
* Tcr_0393: LSU ribosomal protein L25P [K02897]
* Tcr_0342: LSU ribosomal protein L27P [K02899]
* Tcr_1918: LSU ribosomal protein L28P [K02902]
* Tcr_0303: LSU ribosomal protein L29P [K02904]
* Tcr_0295: LSU ribosomal protein L3P [K02906]
* Tcr_0313: LSU ribosomal protein L30P [K02907]
* Tcr_0125: LSU ribosomal protein L31P [K02909]
* Tcr_0708: LSU ribosomal protein L32P [K02911]
* Tcr_1919: LSU ribosomal protein L33P [K02913]
* Tcr_2199: LSU ribosomal protein L34P [K02914]
* Tcr_1665: LSU ribosomal protein L35P [K02916]
* Tcr_1270: LSU ribosomal protein L36P [K02919]
* Tcr_0296: LSU ribosomal protein L4P [K02926]
* Tcr_0307: LSU ribosomal protein L5P [K02931]
* Tcr_0310: LSU ribosomal protein L6P [K02933]
* Tcr_0287: LSU ribosomal protein L12P [K02935]
* Tcr_1361: LSU ribosomal protein L9P [K02939]
* Tcr_1198: SSU ribosomal protein S1P [K02945]
* Tcr_0294: SSU ribosomal protein S10P [K02946]
* Tcr_0317: SSU ribosomal protein S11P [K02948]
* Tcr_0290: SSU ribosomal protein S12P [K02950]
* Tcr_0316: SSU ribosomal protein S13P [K02952]
* Tcr_0308: SSU ribosomal protein S14P [K02954]
* Tcr_1128: SSU ribosomal protein S15P [K02956]
* Tcr_0647: SSU ribosomal protein S16P [K02959]
* Tcr_0304: SSU ribosomal protein S17P [K02961]
* Tcr_1363: SSU ribosomal protein S18P [K02963]
* Tcr_0299: SSU ribosomal protein S19P [K02965]
* Tcr_1285: SSU ribosomal protein S2P [K02967]
* Tcr_0492: SSU ribosomal protein S20P [K02968]
* Tcr_1809: SSU ribosomal protein S21P [K02970]
* Tcr_0301: SSU ribosomal protein S3P [K02982]
* Tcr_0318: SSU ribosomal protein S4P [K02986]
* Tcr_0312: SSU ribosomal protein S5P [K02988]
* Tcr_1364: SSU ribosomal protein S6P [K02990]
* Tcr_0291: SSU ribosomal protein S7P [K02992]
* Tcr_0309: SSU ribosomal protein S8P [K02994]
* Tcr_0462: SSU ribosomal protein S9P [K02996]
